Organism: Brenneria rubrifaciens. Proteins placed by automatic annotation (unreviewed entries).

Sub-pathway: L-tryptophan from chorismate
Step 1 of 5: anthranilate synthase (EC 4.1.3.27). Genes: EH207_09005 (A0A4P8QNB5)
  chorismate + L-glutamine = anthranilate + pyruvate + L-glutamate + H(+) [RHEA:21732]
Step 2 of 5: anthranilate phosphoribosyltransferase (EC 2.4.2.18). Genes: trpD (EH207_09015, A0A4P8QZ40)
  N-(5-phospho-beta-D-ribosyl)anthranilate + diphosphate = 5-phospho-alpha-D-ribose 1-diphosphate + anthranilate [RHEA:11768]
Step 4 of 5: indole-3-glycerol-phosphate synthase (EC 4.1.1.48); phosphoribosylanthranilate isomerase (EC 5.3.1.24). Genes: trpF (EH207_09020, A0A4P8QSX7)
  1-(2-carboxyphenylamino)-1-deoxy-D-ribulose 5-phosphate + H(+) = (1S,2R)-1-C-(indol-3-yl)glycerol 3-phosphate + CO2 + H2O [RHEA:23476]
  N-(5-phospho-beta-D-ribosyl)anthranilate = 1-(2-carboxyphenylamino)-1-deoxy-D-ribulose 5-phosphate [RHEA:21540]
Step 5 of 5: tryptophan synthase (EC 4.2.1.20). Genes: trpA (EH207_09030, A0A4P8QQC5), trpB (EH207_09025, A0A4P8QWR3)
  (1S,2R)-1-C-(indol-3-yl)glycerol 3-phosphate + L-serine = D-glyceraldehyde 3-phosphate + L-tryptophan + H2O [RHEA:10532]

Pathway: L-tryptophan biosynthesis (amino-acid biosynthesis) in Brenneria rubrifaciens.
